Target: MINPP1
Organism: Homo sapiens
Evidence: text mining, prediction, high-throughput screens or automatic expansion of pathway diagrams; not curated as such by hand
Identifier: Q9UNW1
Protein name: Multiple inositol polyphosphate phosphatase 1

Text-mined or predicted regulation:
1. Transcription factors without a cited paper, each regulates transcription of MINPP1: ARID2 [ReMap, DoRothEA confidence D]; CEBPA, CTCF, E2F4, ESR1, ETS1, FOXA1, GATA3, HNF4A, STAT1, TAL1, TFAP2C [PAZAR, DoRothEA confidence D]; GATA1 [ENCODE-proximal]